Lipoprotein biosynthesis (N-acyl transfer) in Alginatibacterium sediminis

Class: Protein modification. Proteins placed by automatic annotation (unreviewed entries).

Member: apolipoprotein N-acyltransferase (EC 2.3.1.269). Genes: lnt (DBZ36_19975, A0A420E5A4)
  N-terminal S-1,2-diacyl-sn-glyceryl-L-cysteinyl-[lipoprotein] + a glycerophospholipid = N-acyl-S-1,2-diacyl-sn-glyceryl-L-cysteinyl-[lipoprotein] + a 2-acyl-sn-glycero-3-phospholipid + H(+) [RHEA:48228]
